One subsystem of EMBL GEMs Tropicimonas isoalkanivorans DSM 19548, a genome-scale metabolic model of Tropicimonas isoalkanivorans DSM 19548: 13 reactions and 14 genes.
The model file names no subsystems; reactions are grouped by the subsystem or pathway that their identifiers have in BiGG, VMH, KEGG or MetaCyc, so a group may be only a fragment of its pathway.

1. Acetate kinase, EC 2.7.2.15
   Acetate + ATP <-> Acetyl phosphate + ADP  (cytosol)
   Genes: WP_093361758.1

2. Phosphotransacetylase, EC 2.3.1.8
   Acetyl-CoA + Phosphate <-> Acetyl phosphate + CoA  (cytosol)
   Genes: WP_093362241.1

3. Acetyl-CoA synthetase, EC 6.2.1.1
   Acetate + ATP + CoA -> Acetyl-CoA + AMP + Diphosphate  (cytosol)
   Genes: WP_093361223.1 or WP_093362024.1

4. Acetaldehyde dehydrogenase (acetylating), EC 1.2.1.10
   Acetaldehyde + CoA + NAD+ <-> Acetyl-CoA + H+ + NADH  (cytosol)
   Genes: WP_093360063.1

5. Acetaldehyde dehydrogenase
   Acetyl-CoA + 2 H+ + 2 NADH -> CoA + Ethanol + 2 NAD+  (cytosol)
   Genes: WP_093360063.1

6. Alcohol dehydrogenase (ethanol), EC 1.1.1.71
   Ethanol + NAD+ <-> Acetaldehyde + H+ + NADH  (cytosol)
   Genes: WP_093358554.1 or WP_093360063.1 or WP_093360245.1 or WP_093362123.1 or WP_093362749.1 or WP_093362770.1

7. Alcohol dehydrogenase  reverse rxn  acetaldehyde   ethanol, EC 1.1.1.71
   Acetaldehyde + H+ + NADH -> Ethanol + NAD+  (cytosol)
   Genes: WP_093358554.1 or WP_093360063.1 or WP_093362749.1 or WP_093362770.1

8. Succinyl-CoA:acetate CoA transferase, EC 2.8.3.18
   Acetate + Succinyl-CoA <-> Acetyl-CoA + Succinate  (cytosol)
   Genes: WP_093361579.1

9. Lactate racemase, EC 5.1.2.1
   L-Lactate <-> D-Lactate  (cytosol)

10. D-lactate dehydrogenase, EC 1.1.1.28
   D-Lactate + NAD+ <-> H+ + NADH + Pyruvate  (cytosol)

11. Pyruvate formate lyase, EC 2.3.1.54
   CoA + Pyruvate -> Acetyl-CoA + Formate  (cytosol)
   Genes: WP_093362389.1 or (WP_093362388.1 and WP_093362389.1)

12. D-Lactaldehyde NAD+ oxidoreductase (glutathione-formylating)
   Reduced glutathione + D-Lactaldehyde + NAD+ <-> H+ + (R)-S-Lactoylglutathione + NADH  (cytosol)
   Genes: WP_093362123.1

13. Oxaloacetate decarboxylase, EC 4.1.1.3
   H+ + Oxaloacetate -> CO2 + Pyruvate  (cytosol)
   Genes: WP_093360904.1

Subsystem: Pyruvate metabolism